Organism: Hankyongella ginsenosidimutans. Proteins placed by automatic annotation (unreviewed entries).

Sub-pathway: pyridoxal 5'-phosphate from pyridoxine 5'-phosphate
Step 1 of 1: pyridoxal 5'-phosphate synthase (EC 1.4.3.5). Genes: pdxH (E6W36_13690, A0A4D7CCA7)
  pyridoxine 5'-phosphate + O2 = pyridoxal 5'-phosphate + H2O2 [RHEA:15149]
  pyridoxamine 5'-phosphate + O2 + H2O = pyridoxal 5'-phosphate + H2O2 + NH4(+) [RHEA:15817]

Pathway: pyridoxal 5'-phosphate salvage (cofactor metabolism) in Hankyongella ginsenosidimutans.
